Teichoic acid biosynthesis - Acidithiobacillus ferriphilus
KEGG pathway afp00552
Organism: Acidithiobacillus ferriphilus (Prokaryotes > Bacteria > other Pseudomonadota > Acidithiobacillus)
The steps and any description are KEGG's general ones. This genome's genes are matched to them by orthology.
Class: Metabolism > Glycan biosynthesis and metabolism

## Reactions
di-trans,poly-cis-Undecaprenyl diphosphate => di-trans,poly-cis-Undecaprenyl phosphate. di-trans,poly-cis-Undecaprenyl diphosphate + H2O <=> di-trans,poly-cis-Undecaprenyl phosphate + Orthophosphate (R05627, EC 3.6.1.27). Catalysed by undecaprenyl-diphosphatase: K1Y48_01615.
UDP-D-glucose + 1,2-Diacyl-sn-glycerol => alpha-Glc-DAG. UDP-D-glucose + 1,2-Diacyl-sn-glycerol <=> UDP + alpha-Glc-DAG (R12902, EC 2.4.1.337). Catalysed by 1,2-diacylglycerol 3-alpha-glucosyltransferase: K1Y48_11230.
